# Rtcb
Organism: Mus musculus (translated from human by orthology)
Identifier: Q99LF4
Protein name: RNA-splicing ligase RTCB

Regulation collected from pathway and interaction resources:
Yy1 (Transcriptional repressor protein YY1) induces transcription of Rtcb [ExTRI, NTNU.Curated; PMID 21977911]
Binding partners, no direction known: RTRAF [HINT, IntAct; PMID 30833792, 35271311, 24608264]